FMN biosynthesis in Aerococcus agrisoli

Class: Cofactor biosynthesis. Proteins placed by automatic annotation (unreviewed entries).

Sub-pathway: FMN from riboflavin (ATP route)
Step 1 of 1: riboflavin kinase (EC 2.7.1.26); FAD synthase (EC 2.7.7.2). Genes: ribF (EF384_06305, A0A3N4GAQ3)
  riboflavin + ATP = FMN + ADP + H(+) [RHEA:14357]
  FMN + ATP + H(+) = FAD + diphosphate [RHEA:17237]
